Citric Acid Cycle in Aneurinibacillus tyrosinisolvens LL 002
Subsystem of EMBL GEMs Aneurinibacillus tyrosinisolvens LL 002, a genome-scale metabolic model of Aneurinibacillus tyrosinisolvens LL 002. It holds 11 reactions and 22 genes.
The model file names no subsystems; reactions are grouped by the subsystem or pathway that their identifiers have in BiGG, VMH, KEGG or MetaCyc, so a group may be only a fragment of its pathway.

reaction | equation | compartment | EC | gene rule | PMID
Fumarase | Fumarate + H2O <-> L-Malate | cytosol | 4.2.1.2 | WP_047152138.1 or (WP_047151807.1 and WP_047151808.1) | -
Malate dehydrogenase | L-Malate + NAD+ <-> H+ + NADH + Oxaloacetate | cytosol | 1.1.1.37 | WP_047152788.1 or WP_047153140.1 or WP_047153412.1 | -
Citrate synthase | Acetyl-CoA + H2O + Oxaloacetate -> Citrate + CoA + H+ | cytosol | 2.3.3.3 | WP_047153139.1 or WP_047155467.1 | -
Aconitase | Citrate <-> Isocitrate | cytosol | 4.2.1.3 | WP_047150339.1 or WP_047150385.1 or WP_047155424.1 | -
Aconitase (half-reaction B, Isocitrate hydro-lyase) | Cis-Aconitate + H2O <-> Isocitrate | cytosol | 4.2.1.3 | WP_047150339.1 or WP_047150385.1 or WP_047155424.1 | -
Isocitrate dehydrogenase (NADP) | Isocitrate + NADP+ <-> 2-Oxoglutarate + CO2 + NADPH | cytosol | 1.1.1.42 | WP_047153168.1 | -
2-Oxogluterate dehydrogenase | 2-Oxoglutarate + CoA + NAD+ -> CO2 + NADH + Succinyl-CoA | cytosol | 2.3.1.61 | WP_047150724.1 and WP_047150725.1 and WP_047151349.1 | -
Succinyl-CoA synthetase (ADP-forming) | ATP + CoA + Succinate <-> ADP + Phosphate + Succinyl-CoA | cytosol | 6.2.1.5 | WP_047151635.1 and WP_047151636.1 | -
Aconitase (half-reaction A, Citrate hydro-lyase) | Citrate <-> Cis-Aconitate + H2O | cytosol | 4.2.1.3 | WP_047150339.1 or WP_047150385.1 or WP_047155424.1 | -
Malate dehydrogenase (ubiquinone 8 as acceptor) | L-Malate + Ubiquinone-8 -> Oxaloacetate + Ubiquinol-8 | cytosol | - | WP_047152067.1 | -
Succinate dehydrogenase | FADH2 + Fumarate -> FAD + Succinate | cytosol | 1.3.5.1 | WP_047151838.1 or (WP_047150567.1 and WP_047150568.1 and WP_047150668.1) | -